Pathway: Ribosome - Occallatibacter bavaricus
KEGG pathway obv03010
Organism: Occallatibacter bavaricus (Prokaryotes > Bacteria > Acidobacteriota > Occallatibacter)
Derived from the reference map by orthology, which does not show that the pathway is active here.
Only part of this genome's gene assignments is listed here.
Class: Genetic Information Processing > Translation

Genes
- rplK (P8935_21270): large subunit ribosomal protein L11 [K02867]
- rpmB (P8935_06970): large subunit ribosomal protein L28 [K02902]
- rpmG (P8935_21290): large subunit ribosomal protein L33 [K02913]
- rpmJ (P8935_06605): large subunit ribosomal protein L36 [K02919]
- rpsL (P8935_06460): small subunit ribosomal protein S12 [K02950]
- rpsS (P8935_06505): small subunit ribosomal protein S19 [K02965]
